A KEGG organism pathway
Organism: Lachnoanaerobaculum gingivalis (Prokaryotes > Bacteria > Clostridia > Lachnoanaerobaculum)
Derived from the reference map by orthology, which does not show that the pathway is active here.

[Genes]
* secD (QJR73_08660): protein translocase subunit SecD [K12257]
* secE (QJR73_04340): preprotein translocase subunit SecE [K03073]
* secG (QJR73_03595): preprotein translocase subunit SecG [K03075]
* secY (QJR73_02755): preprotein translocase subunit SecY [K03076]
* yajC (QJR73_08650): preprotein translocase subunit YajC [K03210]
* secA (QJR73_12540): preprotein translocase subunit SecA [K03070; EC 7.4.2.8]
* ftsY (QJR73_08015): signal recognition particle-docking protein FtsY [K03110]
* ffh (QJR73_05915): signal recognition particle protein [K03106; EC 3.6.5.4]
* QJR73_08840: type IV secretory system conjugative DNA transfer family protein [K03205; EC 7.4.2.8]
* QJR73_10235: type IV secretory system conjugative DNA transfer family protein [K03205; EC 7.4.2.8]

The pathway described above: Bacterial secretion system - Lachnoanaerobaculum gingivalis
KEGG pathway lgg03070
Class: Environmental Information Processing > Membrane transport
